Organism: Talaromyces rugulosus. Proteins placed by automatic annotation (unreviewed entries).

Sub-pathway: N-acetyl-alpha-D-glucosamine 1-phosphate from alpha-D-glucosamine 6-phosphate (route I)
Step 1 of 2: glucosamine-phosphate N-acetyltransferase (EC 2.3.1.4). Genes: TRUGW13939_04167 (A0A7H8QT07), TRUGW13939_08728 (A0A7H8R5W2)
  D-glucosamine 6-phosphate + acetyl-CoA = N-acetyl-D-glucosamine 6-phosphate + CoA + H(+) [RHEA:10292]
Step 2 of 2: phosphoacetylglucosamine mutase (EC 5.4.2.3). Genes: TRUGW13939_04423 (A0A7H8QUX9)
  N-acetyl-alpha-D-glucosamine 1-phosphate = N-acetyl-D-glucosamine 6-phosphate [RHEA:23804]

Sub-pathway: alpha-D-glucosamine 6-phosphate from D-fructose 6-phosphate
Step 1 of 1: glutamine--fructose-6-phosphate transaminase (isomerizing) (EC 2.6.1.16). Genes: TRUGW13939_09774 (A0A7H8RDI0)
  D-fructose 6-phosphate + L-glutamine = D-glucosamine 6-phosphate + L-glutamate [RHEA:13237]

Not placed at a step:
Other members. Genes: TRUGW13939_05587 (A0A7H8R0Q2)

Pathway: UDP-N-acetyl-alpha-D-glucosamine biosynthesis (nucleotide-sugar biosynthesis) in Talaromyces rugulosus.
